IMP biosynthesis via salvage pathway in Arthrobacter psychrolactophilus

Class: Purine metabolism. Proteins placed by automatic annotation (unreviewed entries).

Sub-pathway: IMP from hypoxanthine
Step 1 of 1: hypoxanthine phosphoribosyltransferase (EC 2.4.2.8). Genes: hpt (CVS30_00555, A0A2V5J9X3)
  GMP + diphosphate = guanine + 5-phospho-alpha-D-ribose 1-diphosphate [RHEA:25424]
  IMP + diphosphate = hypoxanthine + 5-phospho-alpha-D-ribose 1-diphosphate [RHEA:17973]
